EMBL GEMs Acetobacter aceti TMW2 1153: Glycerophospholipid metabolism
Organism: Acetobacter aceti TMW2 1153
109 reactions and 13 genes.
The model file names no subsystems; reactions are grouped by the subsystem or pathway that their identifiers have in BiGG, VMH, KEGG or MetaCyc, so a group may be only a fragment of its pathway.

reaction | equation | compartment | EC | gene rule | PMID
Acyl-(acyl carrier protein):phosphate acyltransferase (C12:0) | Dodecanoyl-ACP (n-C12:0ACP) + H+ + Phosphate -> Acyl carrier protein + Dodecanoly-phosphate (n-C12:0) | cytosol | - | WP_077813762.1 or (WP_010666873.1 and WP_077813762.1) | -
Acyl-phosphate:glycerol-3-phosphate acyltransferase (C12:0) | Dodecanoly-phosphate (n-C12:0) + Glycerol 3-phosphate -> 1-dodecanoyl-sn-glycerol 3-phosphate + H+ + Phosphate | cytosol | - | WP_077812987.1 | -
1-tetradecanoyl-sn-glycerol 3-phosphate O-acyltransferase (n-C12:0) | 1-dodecanoyl-sn-glycerol 3-phosphate + Dodecanoyl-ACP (n-C12:0ACP) -> Acyl carrier protein + 1,2-didodecanoyl-sn-glycerol 3-phosphate | cytosol | 2.3.1.51 | WP_077814252.1 | -
CDP-diacylglycerol synthetase (n-C12:0) | CTP + H+ + 1,2-didodecanoyl-sn-glycerol 3-phosphate -> CDP-1,2-didodecanoylglycerol + Diphosphate | cytosol | 2.7.7.41 | WP_077814430.1 | -
Phosphatidylglycerol synthase (n-C12:0) | CDP-1,2-didodecanoylglycerol + Glycerol 3-phosphate -> CMP + H+ + Phosphatidylglycerophosphate (didodecanoyl, n-C12:0) | cytosol | 2.7.8.5 | WP_077814460.1 | -
Phosphatidylglycerol phosphate phosphatase (n-C14:0) | H2O + Phosphatidylglycerophosphate (didodecanoyl, n-C12:0) -> Phosphatidylglycerol (didodecanoyl, n-C12:0) + Phosphate | cytosol | 3.1.3.27 | - | -
Acyl-(acyl carrier protein):phosphate acyltransferase (C14:0) | H+ + Myristoyl-ACP (n-C14:0ACP) + Phosphate -> Acyl carrier protein + Tetradecanoyl-phosphate (n-C14:0) | cytosol | - | WP_077813762.1 or (WP_010666873.1 and WP_077813762.1) | -
Acyl-phosphate:glycerol-3-phosphate acyltransferase (C14:0) | Glycerol 3-phosphate + Tetradecanoyl-phosphate (n-C14:0) -> 1-tetradecanoyl-sn-glycerol 3-phosphate + H+ + Phosphate | cytosol | - | WP_077812987.1 | -
1-tetradecanoyl-sn-glycerol 3-phosphate O-acyltransferase (n-C14:0) | 1-tetradecanoyl-sn-glycerol 3-phosphate + Myristoyl-ACP (n-C14:0ACP) -> Acyl carrier protein + 1,2-ditetradecanoyl-sn-glycerol 3-phosphate | cytosol | 2.3.1.51 | WP_077814252.1 | -
CDP-diacylglycerol synthetase (n-C14:0) | CTP + H+ + 1,2-ditetradecanoyl-sn-glycerol 3-phosphate -> CDP-1,2-ditetradecanoylglycerol + Diphosphate | cytosol | 2.7.7.41 | WP_077814430.1 | -
Phosphatidylglycerol synthase (n-C14:0) | CDP-1,2-ditetradecanoylglycerol + Glycerol 3-phosphate -> CMP + H+ + Phosphatidylglycerophosphate (ditetradecanoyl, n-C14:0) | cytosol | - | WP_077814460.1 | -
Phosphatidylglycerol phosphate phosphatase (n-C14:0) | H2O + Phosphatidylglycerophosphate (ditetradecanoyl, n-C14:0) -> Phosphatidylglycerol (ditetradecanoyl, n-C14:0) + Phosphate | cytosol | - | - | -
Acyl-(acyl carrier protein):phosphate acyltransferase (C14:1) | H+ + Phosphate + Cis-tetradec-7-enoyl-[acyl-carrier protein] (n-C14:1) -> Acyl carrier protein + Tetradecanoyl-phosphate (n-C14:1) | cytosol | - | WP_077813762.1 or (WP_010666873.1 and WP_077813762.1) | -
Acyl-phosphate:glycerol-3-phosphate acyltransferase (C14:1) | Glycerol 3-phosphate + Tetradecanoyl-phosphate (n-C14:1) -> 1-tetradec-7-enoyl-sn-glycerol 3-phosphate + H+ + Phosphate | cytosol | - | WP_077812987.1 | -
1-tetradec-7-enoyl-sn-glycerol 3-phosphate O-acyltransferase (n-C14:1) | 1-tetradec-7-enoyl-sn-glycerol 3-phosphate + Cis-tetradec-7-enoyl-[acyl-carrier protein] (n-C14:1) -> Acyl carrier protein + 1,2-ditetradec-7-enoyl-sn-glycerol 3-phosphate | cytosol | 2.3.1.51 | WP_077814252.1 | -
CDP-diacylglycerol synthetase (n-C14:1) | CTP + H+ + 1,2-ditetradec-7-enoyl-sn-glycerol 3-phosphate -> CDP-1,2-ditetradec-7-enoylglycerol + Diphosphate | cytosol | 2.7.7.41 | WP_077814430.1 | -
Phosphatidylglycerol synthase (n-C14:1) | CDP-1,2-ditetradec-7-enoylglycerol + Glycerol 3-phosphate -> CMP + H+ + Phosphatidylglycerophosphate (ditetradec-7-enoyl, n-C14:1) | cytosol | - | WP_077814460.1 | -
Phosphatidylglycerol phosphate phosphatase (n-C14:1) | H2O + Phosphatidylglycerophosphate (ditetradec-7-enoyl, n-C14:1) -> Phosphatidylglycerol (ditetradec-7-enoyl, n-C14:1) + Phosphate | cytosol | - | - | -
Acyl-(acyl carrier protein):phosphate acyltransferase (C16:0) | H+ + Palmitoyl-ACP (n-C16:0ACP) + Phosphate -> Acyl carrier protein + Hexadecanoyl-phosphate (n-C16:0) | cytosol | - | WP_077813762.1 or (WP_010666873.1 and WP_077813762.1) | -
Acyl-phosphate:glycerol-3-phosphate acyltransferase (C16:0) | Glycerol 3-phosphate + Hexadecanoyl-phosphate (n-C16:0) -> 1-hexadecanoyl-sn-glycerol 3-phosphate + H+ + Phosphate | cytosol | - | WP_077812987.1 | -
1-hexadecanoyl-sn-glycerol 3-phosphate O-acyltransferase (n-C16:0) | 1-hexadecanoyl-sn-glycerol 3-phosphate + Palmitoyl-ACP (n-C16:0ACP) -> Acyl carrier protein + 1,2-dihexadecanoyl-sn-glycerol 3-phosphate | cytosol | 2.3.1.51 | WP_077814252.1 | -
CDP-diacylglycerol synthetase (n-C16:0) | CTP + H+ + 1,2-dihexadecanoyl-sn-glycerol 3-phosphate -> CDP-1,2-dihexadecanoylglycerol + Diphosphate | cytosol | 2.7.7.41 | WP_077814430.1 | -
CDPPT160 | CDP-1,2-dihexadecanoylglycerol + Myo-Inositol -> CMP + H+ + Phosphatidyl 1D myo inositol | cytosol | - | - | -
Phosphatidylglycerol synthase (n-C16:0) | CDP-1,2-dihexadecanoylglycerol + Glycerol 3-phosphate -> CMP + H+ + Phosphatidylglycerophosphate (dihexadecanoyl, n-C16:0) | cytosol | 2.7.8.5 | WP_077814460.1 | -
Phosphatidylglycerol phosphate phosphatase (n-C16:0) | H2O + Phosphatidylglycerophosphate (dihexadecanoyl, n-C16:0) -> Phosphatidylglycerol (dihexadecanoyl, n-C16:0) + Phosphate | cytosol | 3.1.3.27 | - | -
Phosphatidylserine syntase (n-C16:0) | CDP-1,2-dihexadecanoylglycerol + L-Serine -> CMP + H+ + Phosphatidylserine (dihexadecanoyl, n-C16:0) | cytosol | 2.7.8.8 | WP_077812239.1 | -
Phosphatidylserine decarboxylase (n-C16:0) | H+ + Phosphatidylserine (dihexadecanoyl, n-C16:0) -> CO2 + Phosphatidylethanolamine (dihexadecanoyl, n-C16:0) | cytosol | 4.1.1.65 | WP_077812240.1 | -
Phosphatidate phosphatase (n-C16:0) | H2O + 1,2-dihexadecanoyl-sn-glycerol 3-phosphate -> 1,2-Diacyl-sn-glycerol (dihexadecanoyl, n-C16:0) + Phosphate | cytosol | 3.1.3.4 | WP_077811748.1 | -
Diacylglycerol kinase (n-C16:0) | 1,2-Diacyl-sn-glycerol (dihexadecanoyl, n-C16:0) + ATP -> ADP + H+ + 1,2-dihexadecanoyl-sn-glycerol 3-phosphate | cytosol | 2.7.1.107 | WP_077811832.1 | -
Acyl-(acyl carrier protein):phosphate acyltransferase (C16:1) | H+ + Cis-hexadec-9-enoyl-[acyl-carrier protein] (n-C16:1) + Phosphate -> Acyl carrier protein + Hexadecanoyl-phosphate (n-C16:1) | cytosol | - | WP_077813762.1 or (WP_010666873.1 and WP_077813762.1) | -
Acyl-phosphate:glycerol-3-phosphate acyltransferase (C16:1) | Glycerol 3-phosphate + Hexadecanoyl-phosphate (n-C16:1) -> 1-hexadec-9-enoyl-sn-glycerol 3-phosphate + H+ + Phosphate | cytosol | - | WP_077812987.1 | -
1-hexadec-7-enoyl-sn-glycerol 3-phosphate O-acyltransferase (n-C16:1) | 1-hexadec-9-enoyl-sn-glycerol 3-phosphate + Cis-hexadec-9-enoyl-[acyl-carrier protein] (n-C16:1) -> Acyl carrier protein + 1,2-dihexadec-9-enoyl-sn-glycerol 3-phosphate | cytosol | 2.3.1.51 | WP_077814252.1 | -
CDP-diacylglycerol synthetase (n-C16:1) | CTP + H+ + 1,2-dihexadec-9-enoyl-sn-glycerol 3-phosphate -> CDP-1,2-dihexadec-9-enoylglycerol + Diphosphate | cytosol | 2.7.7.41 | WP_077814430.1 | -
Phosphatidylglycerol synthase (n-C16:1) | CDP-1,2-dihexadec-9-enoylglycerol + Glycerol 3-phosphate -> CMP + H+ + Phosphatidylglycerophosphate (dihexadec-9-enoyl, n-C16:1) | cytosol | 2.7.8.5 | WP_077814460.1 | -
Phosphatidylglycerol phosphate phosphatase (n-C16:1) | H2O + Phosphatidylglycerophosphate (dihexadec-9-enoyl, n-C16:1) -> Phosphatidylglycerol (dihexadec-9-enoyl, n-C16:1) + Phosphate | cytosol | 3.1.3.27 | - | -
Phosphatidylserine syntase (n-C16:1) | CDP-1,2-dihexadec-9-enoylglycerol + L-Serine -> CMP + H+ + Phosphatidylserine (dihexadec-9-enoyl, n-C16:1) | cytosol | 2.7.8.8 | - | -
Phosphatidylserine decarboxylase (n-C16:1) | H+ + Phosphatidylserine (dihexadec-9-enoyl, n-C16:1) -> CO2 + Phosphatidylethanolamine (dihexadec-9enoyl, n-C16:1) | cytosol | 4.1.1.65 | - | -
Acyl-(acyl carrier protein):phosphate acyltransferase (C18:0) | H+ + Octadecanoyl-ACP (n-C18:0ACP) + Phosphate -> Acyl carrier protein + Octadecanoyl-phosphate (n-C18:0) | cytosol | - | WP_077813762.1 or (WP_010666873.1 and WP_077813762.1) | -
Acyl-phosphate:glycerol-3-phosphate acyltransferase (C18:0) | Glycerol 3-phosphate + Octadecanoyl-phosphate (n-C18:0) -> 1-octadecanoyl-sn-glycerol 3-phosphate + H+ + Phosphate | cytosol | - | WP_077812987.1 | -
1-octadecanoyl-sn-glycerol 3-phosphate O-acyltransferase (n-C18:0) | 1-octadecanoyl-sn-glycerol 3-phosphate + Octadecanoyl-ACP (n-C18:0ACP) -> Acyl carrier protein + 1,2-dioctadecanoyl-sn-glycerol 3-phosphate | cytosol | 2.3.1.51 | WP_077814252.1 | -
CDP-diacylglycerol synthetase (n-C18:0) | CTP + H+ + 1,2-dioctadecanoyl-sn-glycerol 3-phosphate -> CDP-1,2-dioctadecanoylglycerol + Diphosphate | cytosol | 2.7.7.41 | WP_077814430.1 | -
Phosphatidylglycerol synthase (n-C18:0) | CDP-1,2-dioctadecanoylglycerol + Glycerol 3-phosphate -> CMP + H+ + Phosphatidylglycerophosphate (dioctadecanoyl, n-C18:0) | cytosol | 2.7.8.5 | WP_077814460.1 | -
Phosphatidylglycerol phosphate phosphatase (n-C18:0) | H2O + Phosphatidylglycerophosphate (dioctadecanoyl, n-C18:0) -> Phosphatidylglycerol (dioctadecanoyl, n-C18:0) + Phosphate | cytosol | 3.1.3.27 | - | -
Phosphatidylserine syntase (n-C18:0) | CDP-1,2-dioctadecanoylglycerol + L-Serine -> CMP + H+ + Phosphatidylserine (dioctadecanoyl, n-C18:0) | cytosol | 2.7.8.8 | WP_077812239.1 | -
Phosphatidylserine decarboxylase (n-C18:0) | H+ + Phosphatidylserine (dioctadecanoyl, n-C18:0) -> CO2 + Phosphatidylethanolamine (dioctadecanoyl, n-C18:0) | cytosol | 4.1.1.65 | WP_077812240.1 | -
Acyl-(acyl carrier protein):phosphate acyltransferase (C18:1) | H+ + Cis-octadec-11-enoyl-[acyl-carrier protein] (n-C18:1) + Phosphate -> Acyl carrier protein + Octadecanoyl-phosphate (n-C18:1) | cytosol | - | WP_077813762.1 or (WP_010666873.1 and WP_077813762.1) | -
Acyl-phosphate:glycerol-3-phosphate acyltransferase (C18:1) | Glycerol 3-phosphate + Octadecanoyl-phosphate (n-C18:1) -> 1-octadec-11-enoyl-sn-glycerol 3-phosphate + H+ + Phosphate | cytosol | - | WP_077812987.1 | -
1-octadec-7-enoyl-sn-glycerol 3-phosphate O-acyltransferase (n-C18:1) | 1-octadec-11-enoyl-sn-glycerol 3-phosphate + Cis-octadec-11-enoyl-[acyl-carrier protein] (n-C18:1) -> Acyl carrier protein + 1,2-dioctadec-11-enoyl-sn-glycerol 3-phosphate | cytosol | 2.3.1.51 | WP_077814252.1 | -
CDP-diacylglycerol synthetase (n-C18:1) | CTP + H+ + 1,2-dioctadec-11-enoyl-sn-glycerol 3-phosphate -> CDP-1,2-dioctadec-11-enoylglycerol + Diphosphate | cytosol | 2.7.7.41 | WP_077814430.1 | -
Phosphatidylglycerol synthase (n-C18:1) | CDP-1,2-dioctadec-11-enoylglycerol + Glycerol 3-phosphate -> CMP + H+ + Phosphatidylglycerophosphate (dioctadec-11-enoyl, n-C18:1) | cytosol | 2.7.8.5 | WP_077814460.1 | -
Phosphatidylglycerol phosphate phosphatase (n-C18:1) | H2O + Phosphatidylglycerophosphate (dioctadec-11-enoyl, n-C18:1) -> Phosphatidylglycerol (dioctadec-11-enoyl, n-C18:1) + Phosphate | cytosol | 3.1.3.27 | - | -
Diacylglycerol kinase (n-C12:0) | 1,2-Diacyl-sn-glycerol (didodecanoyl, n-C12:0) + ATP -> ADP + H+ + 1,2-didodecanoyl-sn-glycerol 3-phosphate | cytosol | - | WP_077811832.1 | -
Diacylglycerol kinase (n-C14:0) | 1,2-Diacyl-sn-glycerol (ditetradecanoyl, n-C14:0) + ATP -> ADP + H+ + 1,2-ditetradecanoyl-sn-glycerol 3-phosphate | cytosol | - | WP_077811832.1 | -
Diacylglycerol kinase (n-C14:1) | 1,2-Diacyl-sn-glycerol (ditetradec-7-enoyl, n-C14:1) + ATP -> ADP + H+ + 1,2-ditetradec-7-enoyl-sn-glycerol 3-phosphate | cytosol | - | WP_077811832.1 | -
Diacylglycerol kinase (n-C16:1) | 1,2-Diacyl-sn-glycerol (dihexadec-9-enoyl, n-C16:1) + ATP -> ADP + H+ + 1,2-dihexadec-9-enoyl-sn-glycerol 3-phosphate | cytosol | - | WP_077811832.1 | -
Diacylglycerol kinase (n-C18:0) | 1,2-Diacyl-sn-glycerol (dioctadecanoyl, n-C18:0) + ATP -> ADP + H+ + 1,2-dioctadecanoyl-sn-glycerol 3-phosphate | cytosol | - | WP_077811832.1 | -
Diacylglycerol kinase (n-C18:1) | 1,2-Diacyl-sn-glycerol (dioctadec-11-enoyl, n-C18:1) + ATP -> ADP + H+ + 1,2-dioctadec-11-enoyl-sn-glycerol 3-phosphate | cytosol | - | WP_077811832.1 | -
Lysophospholipase L2 (2-acylglycerophosphotidate, n-C12:0) | 2-dodecanoyl-sn-glycerol 3-phosphate + H2O -> Dodecanoate (n-C12:0) + Glycerol 3-phosphate + 2 H+ | cytosol | 3.1.1.5 | - | -
2-acyl-glycerophospho-ethanolamine acyltransferase (n-C12:0) | 2-Acyl-sn-glycero-3-phosphoethanolamine (n-C12:0) + ATP + Dodecanoate (n-C12:0) -> AMP + Phosphatidylethanolamine (didodecanoyl, n-C12:0) + Diphosphate | cytosol | - | - | -
Glycerol-3-phosphate dehydrogenase (NAD) | Glycerol 3-phosphate + NAD+ <-> Dihydroxyacetone phosphate + H+ + NADH | cytosol | 1.1.1.94 | WP_077813781.1 | -
Lysophospholipase L2 (2-acylglycerophosphotidate, n-C14:0) | 2-tetradecanoyl-sn-glycerol 3-phosphate + H2O -> Glycerol 3-phosphate + 2 H+ + Tetradecanoate (n-C14:0) | cytosol | 3.1.1.5 | - | -
2-acyl-glycerophospho-ethanolamine acyltransferase (n-C14:0) | 2-Acyl-sn-glycero-3-phosphoethanolamine (n-C14:0) + ATP + Tetradecanoate (n-C14:0) -> AMP + Phosphatidylethanolamine (ditetradecanoyl, n-C14:0) + Diphosphate | cytosol | - | - | -
Lysophospholipase L2 (2-acylglycerophosphotidate, n-C14:1) | 2-tetradec-7-enoyl-sn-glycerol 3-phosphate + H2O -> Glycerol 3-phosphate + 2 H+ + Tetradecenoate (n-C14:1) | cytosol | 3.1.1.5 | - | -
2-acyl-glycerophospho-ethanolamine acyltransferase (n-C14:1) | 2-Acyl-sn-glycero-3-phosphoethanolamine (n-C14:1) + ATP + Tetradecenoate (n-C14:1) -> AMP + Phosphatidylethanolamine (ditetradec-7-enoyl, n-C14:1) + Diphosphate | cytosol | - | - | -
Lysophospholipase L2 (2-acylglycerophosphotidate, n-C16:1) | 2-hexadec-9-enoyl-sn-glycerol 3-phosphate + H2O -> Glycerol 3-phosphate + 2 H+ + Hexadecenoate (n-C16:1) | cytosol | - | - | -
Lysophospholipase L2 (2-acylglycerophosphotidate, n-C18:1) | 2-octadec-11-enoyl-sn-glycerol 3-phosphate + H2O -> Glycerol 3-phosphate + 2 H+ + Octadecenoate (n-C18:1) | cytosol | - | - | -
2-acyl-glycerophospho-ethanolamine acyltransferase (n-C18:1) | 2-Acyl-sn-glycero-3-phosphoethanolamine (n-C18:1) + ATP + Octadecenoate (n-C18:1) -> AMP + Phosphatidylethanolamine (dioctadec-11-enoyl, n-C18:1) + Diphosphate | cytosol | - | - | -
Lysophospholipase L2 (2-acylglycerophosphoethanolamine, n-C16:0) | 2-Acyl-sn-glycero-3-phosphoethanolamine (n-C16:0) + H2O -> Sn-Glycero-3-phosphoethanolamine + H+ + Hexadecanoate (n-C16:0) | cytosol | 3.1.1.5 | - | -
Glycerophosphodiester phosphodiesterase (Glycerophosphoethanolamine) | Sn-Glycero-3-phosphoethanolamine + H2O -> Ethanolamine + Glycerol 3-phosphate + H+ | cytosol | 3.1.4.46 | - | -
Lysophospholipase L2 (2-acylglycerophosphoethanolamine, n-C18:0) | 2-Acyl-sn-glycero-3-phosphoethanolamine (n-C18:0) + H2O -> Sn-Glycero-3-phosphoethanolamine + H+ + Octadecanoate (n-C18:0) | cytosol | 3.1.1.5 | - | -
Phosphatidylglycerol phosphate phosphatase (periplasm, n-C14:0) | H2O + Phosphatidylglycerophosphate (didodecanoyl, n-C12:0) -> Phosphatidylglycerol (didodecanoyl, n-C12:0) + Phosphate | periplasm | 3.1.3.27 | - | -
Cardiolipin synthase (periplasmic, n-C12:0) | 2 Phosphatidylglycerol (didodecanoyl, n-C12:0) <-> Cardiolipin (tetradodecanoyl, n-C12:0) + Glycerol | periplasm | - | WP_077812126.1 or WP_077814172.1 | -
Cardiolipin hydrolase (periplasm, n-C12:0) | Cardiolipin (tetradodecanoyl, n-C12:0) + H2O -> H+ + 1,2-didodecanoyl-sn-glycerol 3-phosphate + Phosphatidylglycerol (didodecanoyl, n-C12:0) | periplasm | - | - | -
Phosphatidate phosphatase (periplasmic, n-C12:0) | H2O + 1,2-didodecanoyl-sn-glycerol 3-phosphate -> 1,2-Diacyl-sn-glycerol (didodecanoyl, n-C12:0) + Phosphate | periplasm | - | - | -
Phospholipase A1 (phosphatidate, n-C12:0) (periplasm) | H2O + 1,2-didodecanoyl-sn-glycerol 3-phosphate -> 2-dodecanoyl-sn-glycerol 3-phosphate + Dodecanoate (n-C12:0) | periplasm | 3.1.1.32 | - | -
Cardiolipin synthase (periplasmic, n-C14:0) | 2 Phosphatidylglycerol (ditetradecanoyl, n-C14:0) <-> Cardiolipin (tetratetradecanoyl, n-C14:0) + Glycerol | periplasm | - | WP_077812126.1 or WP_077814172.1 | -
Cardiolipin hydrolase (periplasm, n-C14:0) | Cardiolipin (tetratetradecanoyl, n-C14:0) + H2O -> H+ + 1,2-ditetradecanoyl-sn-glycerol 3-phosphate + Phosphatidylglycerol (ditetradecanoyl, n-C14:0) | periplasm | - | - | -
Phosphatidate phosphatase (periplasmic, n-C14:0) | H2O + 1,2-ditetradecanoyl-sn-glycerol 3-phosphate -> 1,2-Diacyl-sn-glycerol (ditetradecanoyl, n-C14:0) + Phosphate | periplasm | - | - | -
Phospholipase A1 (phosphatidate, n-C14:0) (periplasm) | H2O + 1,2-ditetradecanoyl-sn-glycerol 3-phosphate -> 2-tetradecanoyl-sn-glycerol 3-phosphate + Tetradecanoate (n-C14:0) | periplasm | 3.1.1.32 | - | -
Cardiolipin synthase (periplasmic, n-C14:1) | 2 Phosphatidylglycerol (ditetradec-7-enoyl, n-C14:1) <-> Cardiolipin (tetratetradec-7-enoyl, n-C14:1) + Glycerol | periplasm | - | WP_077812126.1 or WP_077814172.1 | -
Cardiolipin hydrolase (periplasm, n-C14:1) | Cardiolipin (tetratetradec-7-enoyl, n-C14:1) + H2O -> H+ + 1,2-ditetradec-7-enoyl-sn-glycerol 3-phosphate + Phosphatidylglycerol (ditetradec-7-enoyl, n-C14:1) | periplasm | - | - | -
Phosphatidate phosphatase (periplasmic, n-C14:1) | H2O + 1,2-ditetradec-7-enoyl-sn-glycerol 3-phosphate -> 1,2-Diacyl-sn-glycerol (ditetradec-7-enoyl, n-C14:1) + Phosphate | periplasm | - | - | -
Phospholipase A1 (phosphatidate, n-C14:1) (periplasm) | H2O + 1,2-ditetradec-7-enoyl-sn-glycerol 3-phosphate -> 2-tetradec-7-enoyl-sn-glycerol 3-phosphate + Tetradecenoate (n-C14:1) | periplasm | 3.1.1.32 | - | -
Cardiolipin synthase (periplasmic, n-C16:0) | 2 Phosphatidylglycerol (dihexadecanoyl, n-C16:0) <-> Cardiolipin (tetrahexadecanoyl, n-C16:0) + Glycerol | periplasm | - | WP_077812126.1 or WP_077814172.1 | -
Cardiolipin hydrolase (periplasm, n-C16:0) | Cardiolipin (tetrahexadecanoyl, n-C16:0) + H2O -> H+ + 1,2-dihexadecanoyl-sn-glycerol 3-phosphate + Phosphatidylglycerol (dihexadecanoyl, n-C16:0) | periplasm | - | - | -
Phosphatidate phosphatase (periplasmic, n-C16:0) | H2O + 1,2-dihexadecanoyl-sn-glycerol 3-phosphate -> 1,2-Diacyl-sn-glycerol (dihexadecanoyl, n-C16:0) + Phosphate | periplasm | 3.1.3.4 | - | -
Cardiolipin synthase (periplasmic, n-C16:1) | 2 Phosphatidylglycerol (dihexadec-9-enoyl, n-C16:1) <-> Cardiolipin (tetrahexadec-9-enoyl, n-C16:1) + Glycerol | periplasm | - | WP_077812126.1 or WP_077814172.1 | -
Cardiolipin hydrolase (periplasm, n-C16:1) | Cardiolipin (tetrahexadec-9-enoyl, n-C16:1) + H2O -> H+ + 1,2-dihexadec-9-enoyl-sn-glycerol 3-phosphate + Phosphatidylglycerol (dihexadec-9-enoyl, n-C16:1) | periplasm | - | - | -
Phosphatidate phosphatase (periplasmic, n-C16:1) | H2O + 1,2-dihexadec-9-enoyl-sn-glycerol 3-phosphate -> 1,2-Diacyl-sn-glycerol (dihexadec-9-enoyl, n-C16:1) + Phosphate | periplasm | - | - | -
Phospholipase A1 (phosphatidate, n-C16:1) (periplasm) | H2O + 1,2-dihexadec-9-enoyl-sn-glycerol 3-phosphate -> 2-hexadec-9-enoyl-sn-glycerol 3-phosphate + Hexadecenoate (n-C16:1) | periplasm | - | - | -
Cardiolipin synthase (periplasmic, n-C18:0) | 2 Phosphatidylglycerol (dioctadecanoyl, n-C18:0) <-> Cardiolipin (tetraoctadecanoyl, n-C18:0) + Glycerol | periplasm | - | WP_077812126.1 or WP_077814172.1 | -
Cardiolipin hydrolase (periplasm, n-C18:0) | Cardiolipin (tetraoctadecanoyl, n-C18:0) + H2O -> H+ + 1,2-dioctadecanoyl-sn-glycerol 3-phosphate + Phosphatidylglycerol (dioctadecanoyl, n-C18:0) | periplasm | - | - | -
Phosphatidate phosphatase (periplasmic, n-C18:0) | H2O + 1,2-dioctadecanoyl-sn-glycerol 3-phosphate -> 1,2-Diacyl-sn-glycerol (dioctadecanoyl, n-C18:0) + Phosphate | periplasm | - | - | -
Cardiolipin synthase (periplasmic, n-C18:1) | 2 Phosphatidylglycerol (dioctadec-11-enoyl, n-C18:1) <-> Cardiolipin (tetraoctadec-11-enoyl, n-C18:1) + Glycerol | periplasm | - | WP_077812126.1 or WP_077814172.1 | -
Cardiolipin hydrolase (periplasm, n-C18:1) | Cardiolipin (tetraoctadec-11-enoyl, n-C18:1) + H2O -> H+ + 1,2-dioctadec-11-enoyl-sn-glycerol 3-phosphate + Phosphatidylglycerol (dioctadec-11-enoyl, n-C18:1) | periplasm | - | - | -
Phosphatidate phosphatase (periplasmic, n-C18:1) | H2O + 1,2-dioctadec-11-enoyl-sn-glycerol 3-phosphate -> 1,2-Diacyl-sn-glycerol (dioctadec-11-enoyl, n-C18:1) + Phosphate | periplasm | - | - | -
Phospholipase A1 (phosphatidate, n-C18:1) (periplasm) | H2O + 1,2-dioctadec-11-enoyl-sn-glycerol 3-phosphate -> 2-octadec-11-enoyl-sn-glycerol 3-phosphate + Octadecenoate (n-C18:1) | periplasm | - | - | -
Phosphatidylglycerol phosphate phosphatase (periplasm, n-C14:0) | H2O + Phosphatidylglycerophosphate (ditetradecanoyl, n-C14:0) -> Phosphatidylglycerol (ditetradecanoyl, n-C14:0) + Phosphate | periplasm | - | - | -
Phosphatidylglycerol phosphate phosphatase (periplasm, n-C14:1) | H2O + Phosphatidylglycerophosphate (ditetradec-7-enoyl, n-C14:1) -> Phosphatidylglycerol (ditetradec-7-enoyl, n-C14:1) + Phosphate | periplasm | - | - | -
Phosphatidylglycerol phosphate phosphatase (periplasm, n-C16:0) | H2O + Phosphatidylglycerophosphate (dihexadecanoyl, n-C16:0) -> Phosphatidylglycerol (dihexadecanoyl, n-C16:0) + Phosphate | periplasm | 3.1.3.27 | - | -
Phosphatidylglycerol phosphate phosphatase (periplasm, n-C16:1) | H2O + Phosphatidylglycerophosphate (dihexadec-9-enoyl, n-C16:1) -> Phosphatidylglycerol (dihexadec-9-enoyl, n-C16:1) + Phosphate | periplasm | 3.1.3.27 | - | -
Phosphatidylglycerol phosphate phosphatase (periplasm, n-C18:0) | H2O + Phosphatidylglycerophosphate (dioctadecanoyl, n-C18:0) -> Phosphatidylglycerol (dioctadecanoyl, n-C18:0) + Phosphate | periplasm | 3.1.3.27 | - | -
Phosphatidylglycerol phosphate phosphatase (periplasm, n-C18:1) | H2O + Phosphatidylglycerophosphate (dioctadec-11-enoyl, n-C18:1) -> Phosphatidylglycerol (dioctadec-11-enoyl, n-C18:1) + Phosphate | periplasm | 3.1.3.27 | - | -
Phospholipase A1 (phosphatidylethanolamine, n-C12:0) (periplasm) | H2O + Phosphatidylethanolamine (didodecanoyl, n-C12:0) -> 2-Acyl-sn-glycero-3-phosphoethanolamine (n-C12:0) + Dodecanoate (n-C12:0) + H+ | periplasm | - | - | -
Phospholipase A1 (phosphatidylethanolamine, n-C14:0) (periplasm) | H2O + Phosphatidylethanolamine (ditetradecanoyl, n-C14:0) -> 2-Acyl-sn-glycero-3-phosphoethanolamine (n-C14:0) + H+ + Tetradecanoate (n-C14:0) | periplasm | - | - | -
Phospholipase A1 (phosphatidylethanolamine, n-C14:1) (periplasm) | H2O + Phosphatidylethanolamine (ditetradec-7-enoyl, n-C14:1) -> 2-Acyl-sn-glycero-3-phosphoethanolamine (n-C14:1) + H+ + Tetradecenoate (n-C14:1) | periplasm | - | - | -
Phospholipase A1 (phosphatidylethanolamine, n-C16:0) (periplasm) | H2O + Phosphatidylethanolamine (dihexadecanoyl, n-C16:0) -> 2-Acyl-sn-glycero-3-phosphoethanolamine (n-C16:0) + H+ + Hexadecanoate (n-C16:0) | periplasm | 3.1.1.32 | - | -
Phospholipase A1 (phosphatidylethanolamine, n-C18:0) (periplasm) | H2O + Phosphatidylethanolamine (dioctadecanoyl, n-C18:0) -> 2-Acyl-sn-glycero-3-phosphoethanolamine (n-C18:0) + H+ + Octadecanoate (n-C18:0) | periplasm | 3.1.1.32 | - | -
Phospholipase A1 (phosphatidylethanolamine, n-C18:1) (periplasm) | H2O + Phosphatidylethanolamine (dioctadec-11-enoyl, n-C18:1) -> 2-Acyl-sn-glycero-3-phosphoethanolamine (n-C18:1) + H+ + Octadecenoate (n-C18:1) | periplasm | - | - | -